Organism: Propioniciclava tarda. Proteins placed by automatic annotation (unreviewed entries).

Member: glucuronate isomerase (EC 5.3.1.12). Genes: ET996_00040 (A0A4Q9KND6)
  D-glucuronate = D-fructuronate [RHEA:13049]

Pathway: pentose and glucuronate interconversion (carbohydrate metabolism) in Propioniciclava tarda.
